Carbohydrate-active enzymes of one genome, by CAZy family (locus or protein name [GenBank protein]).
Glycoside Hydrolases (GH) in 41 proteins; GlycosylTransferases (GT) in 28 proteins; Polysaccharide Lyases (PL) in 1 proteins; Carbohydrate Esterases (CE) in 5 proteins; Auxiliary Activitys (AA) in 1 proteins; Carbohydrate-Binding Modules (CBM) in 8 proteins

GH1
  LLUC06_0632 [ARE20179.1]
  LLUC06_1527 [ARE21072.1]
  LLUC06_0241 [ARE19789.1]
  LLUC06_1814 [ARE21356.1]
  LLUC06_1558 [ARE21102.1]
  LLUC06_1468 [ARE21013.1]
  LLUC06_0527 [ARE20074.1]
  LLUC06_0859 [ARE20406.1]
  LLUC06_pB13 [ARE19478.1]
GH2
  LLUC06_2215 [ARE21756.2]
GH3
  LLUC06_0564 [ARE20111.1]
GH8
  LLUC06_1424 [ARE20969.1]
GH13
  LLUC06_1821 [ARE21363.2]
  LLUC06_1313 [ARE20858.1]
  LLUC06_1824 [ARE21366.1]
  LLUC06_1561 [ARE21105.1]
  LLUC06_1822 [ARE21364.1]
GH18+CBM5
  LLUC06_2182 [ARE21724.1]
GH20
  LLUC06_1562 [ARE21106.1]
GH23
  LLUC06_0667 [ARE20214.1]
GH25
  LLUC06_0289 [ARE19837.1]
  LLUC06_1187 [ARE20732.2]
GH38
  LLUC06_1566 [ARE21110.1]
GH43+CBM91
  LLUC06_1578 [ARE21121.1]
GH65
  LLUC06_0539 [ARE20086.1]
  LLUC06_1820 [ARE21362.1]
GH67
  LLUC06_1422 [ARE20967.1]
GH73
  LLUC06_2142 [ARE21684.1]
  LLUC06_1481 [ARE21026.1]
GH73+CBM50+CBM50+CBM50
  LLUC06_0338 [ARE19885.1]
  LLUC06_0578 [ARE20125.1]
GH77
  LLUC06_0741 [ARE20288.1]
GH85+CBM32
  LLUC06_1560 [ARE21104.1]
GH92
  LLUC06_1569 [ARE21113.1]
GH113
  LLUC06_1473 [ARE21018.1]
GH125
  LLUC06_1567 [ARE21111.1]
GH170
  LLUC06_1177 [ARE20722.1]
  LLUC06_0237 [ARE19785.1]
GT2
  LLUC06_0964 [ARE20511.1]
  LLUC06_0092 [ARE19641.1]
  LLUC06_0278 [ARE19826.1]
  LLUC06_0269 [ARE19817.1]
  LLUC06_0279 [ARE19827.1]
  LLUC06_0281 [ARE19829.1]
  LLUC06_0075 [ARE19624.1]
  LLUC06_0273 [ARE19821.1]
  LLUC06_0727 [ARE20274.1]
  LLUC06_0284 [ARE19832.1]
  LLUC06_1329 [ARE20874.1]
  LLUC06_1102 [ARE20648.1]
  LLUC06_0275 [ARE19823.1]
GT4
  LLUC06_1525 [ARE21070.1]
  LLUC06_2361 [ARE21902.1]
  LLUC06_0268 [ARE19816.1]
  LLUC06_1524 [ARE21069.1]
  LLUC06_2362 [ARE21903.1]
GT4+GT4
  LLUC06_0266 [ARE19814.1]
GT5
  LLUC06_0744 [ARE20291.1]
GT28
  LLUC06_1670 [ARE21213.1]
GT35
  LLUC06_0745 [ARE20292.1]
GT51
  LLUC06_2334 [ARE21875.1]
  LLUC06_0580 [ARE20127.1]
  LLUC06_0496 [ARE20043.1]
GT119
  LLUC06_0715 [ARE20262.1]
  LLUC06_1007 [ARE20554.1]
  LLUC06_1017 [ARE20564.1]
PL9
  LLUC06_04425 (fragment) [XDF89131.1]
CE4
  LLUC06_0386 [ARE19933.1]
  LLUC06_1423 [ARE20968.1]
  LLUC06_0729 [ARE20276.1]
CE7
  LLUC06_1474 [ARE21019.1]
CE9
  LLUC06_1453 [ARE20998.1]
AA10
  LLUC06_2183 [ARE21725.1]
CBM34+GH13
  LLUC06_1825 [ARE21367.1]
  LLUC06_0746 [ARE20293.1]
CBM48+GH13
  LLUC06_0111 [ARE19660.1]

This is Lactococcus lactis subsp. lactis UC06.